A KEGG organism pathway
Organism: Pseudomonas donghuensis (Prokaryotes > Bacteria > other Gammaproteobacteria > Pseudomonas)
The steps and any description are KEGG's general ones. This genome's genes are matched to them by orthology.

[Genes]
- BV82_4634: D-alanine--D-alanine ligase [K01921; EC 6.3.2.4]
- alr (BV82_2151): alanine racemase [K01775; EC 5.1.1.1]
- BV82_4640: UDP-N-acetylmuramoyl-tripeptide--D-alanyl-D-alanine ligase [K01929; EC 6.3.2.10]
- BV82_4639: phospho-N-acetylmuramoyl-pentapeptide-transferase [K01000; EC 2.7.8.13]
- murG (BV82_4636): undecaprenyldiphospho-muramoylpentapeptide beta-N-acetylglucosaminyltransferase [K02563; EC 2.4.1.227]

This pathway is Vancomycin resistance - Pseudomonas donghuensis.
KEGG pathway pdw01502
Class: Human Diseases > Drug resistance: antimicrobial
